Pathway: Flavone and flavonol biosynthesis - Castanea sativa (European chestnut)
KEGG pathway csaa00944
Organism: Castanea sativa (European chestnut) (Eukaryotes > Plants > Eudicots > Beech family)
Projected from a reference pathway through KEGG orthologs, so not all of it need apply to this organism.
Only part of this genome's gene assignments is listed here.
Class: Metabolism > Biosynthesis of other secondary metabolites

Flavones and flavonols (3-hydroxyflavones) are common flavonoids in the plant kingdom. They are synthesized as part of the flavonoid modification pathways in aglycone and glucoside forms.

## Reactions
Apigenin 7-O-beta-D-glucoside => Apigenin 7-O-neohesperidoside. Apigenin 7-O-beta-D-glucoside + UDP-L-rhamnose <=> Apigenin 7-O-neohesperidoside + UDP (R06826, EC 2.4.1.236). Catalysed by flavanone 7-O-glucoside 2''-O-beta-L-rhamnosyltransferase: 142606901.
Apigenin => Luteolin. Apigenin + [Reduced NADPH---hemoprotein reductase] + Oxygen <=> Luteolin + [Oxidized NADPH---hemoprotein reductase] + H2O (R06537, EC 1.14.14.81, 1.14.14.82). Catalysed by flavonoid 3'-monooxygenase: 142631368; flavonoid 3',5'-hydroxylase: 142605739.
Luteolin => Chrysoeriol. S-Adenosyl-L-methionine + Luteolin <=> S-Adenosyl-L-homocysteine + Chrysoeriol (R03587, EC 2.1.1.42). Catalysed by caffeic acid 3-O-methyltransferase / acetylserotonin O-methyltransferase / flavone 3'-O-methyltransferase: 142618872, 142619769, 142634764.
Luteolin 7-O-beta-D-glucoside => Scolymoside. Luteolin 7-O-beta-D-glucoside + UDP-L-rhamnose <=> Scolymoside + UDP (R06829, EC 2.4.1.236). Catalysed by flavanone 7-O-glucoside 2''-O-beta-L-rhamnosyltransferase: 142606901.
Kaempferol => Quercetin. Kaempferol + [Reduced NADPH---hemoprotein reductase] + Oxygen <=> Quercetin + [Oxidized NADPH---hemoprotein reductase] + H2O (R06538, EC 1.14.14.81, 1.14.14.82). Catalysed by flavonoid 3'-monooxygenase: 142631368; flavonoid 3',5'-hydroxylase: 142605739.
Isoquercitrin => Quercetin 3-O-beta-D-glucosyl-(1->2)-beta-D-glucoside. Isoquercitrin + UDP-glucose <=> Quercetin 3-O-beta-D-glucosyl-(1->2)-beta-D-glucoside + UDP (R06812, EC 2.4.1.239). Catalysed by flavonol-3-O-glucoside/galactoside glucosyltransferase: 142630531, 142638975.
Quercetin => Myricetin. Quercetin + [Reduced NADPH---hemoprotein reductase] + Oxygen <=> Myricetin + [Oxidized NADPH---hemoprotein reductase] + H2O (R10258, EC 1.14.14.81). Catalysed by flavonoid 3',5'-hydroxylase: 142605739.
Kaempferol 3-O-glucoside => Kaempferol 3-O-beta-D-glucosyl-(1->2)-beta-D-glucoside. Kaempferol 3-O-glucoside + UDP-glucose <=> Kaempferol 3-O-beta-D-glucosyl-(1->2)-beta-D-glucoside + UDP (R06804, EC 2.4.1.239). Catalysed by flavonol-3-O-glucoside/galactoside glucosyltransferase: 142630531, 142638975.
Kaempferol-3-O-galactoside => Kaempferol 3-O-beta-D-glucosylgalactoside. Kaempferol-3-O-galactoside + UDP-glucose <=> Kaempferol 3-O-beta-D-glucosylgalactoside + UDP (R08128, EC 2.4.1.-). Catalysed by flavonol-3-O-glucoside/galactoside glucosyltransferase: 142630531, 142638975.
